Valine, leucine and isoleucine biosynthesis in Lachnospira sp. 2789STDY5834967 / Clostridiales bacterium KLE1615 & 41 12 two minus (metagenomic species pangenome msp_0572)
Subsystem of Gut microbiome atlas model msp_0572, a genome-scale metabolic model of Lachnospira sp. 2789STDY5834967 / Clostridiales bacterium KLE1615 & 41 12 two minus (metagenomic species pangenome msp_0572). It holds 13 reactions.
The model file names no subsystems; reactions are grouped by the subsystem or pathway that their identifiers have in BiGG, VMH, KEGG or MetaCyc, so a group may be only a fragment of its pathway.

1. rxn00735, EC 1.1.1.85
   NADH + CO2 + 2-Oxobutyrate <-> NAD + D-erythro-3-Methylmalate  (cytosol)

2. rxn02751
   H2O + Citraconate <-> D-erythro-3-Methylmalate  (cytosol)

3. L-Valine:pyruvate aminotransferase (rxn00904), EC 2.6.1.66
   Pyruvate + L-Valine <-> L-Alanine + 3-Methyl-2-oxobutanoate  (cytosol)

4. 3-Carboxy-3-hydroxy-4-methylpentanoate 3-methyl-2-oxobutanoate-lyase (rxn00902), EC 2.3.3.13, 4.1.3.12
   H2O + Acetyl-CoA + 3-Methyl-2-oxobutanoate -> CoA + H+ + 2-Isopropylmalate  (cytosol)

5. 2-Isopropylmalate hydro-lyase (rxn02789), EC 4.2.1.33
   2-Isopropylmalate <-> H2O + 2-Isopropylmaleate  (cytosol)

6. 3-Isopropylmalate hydro-lyase (rxn02811), EC 4.2.1.33
   3-Isopropylmalate <-> H2O + 2-Isopropylmaleate  (cytosol)

7. (R)-2-Methylmalate hydro-lyase (rxn02749), EC 4.2.1.35
   D-Citramalate <-> H2O + Citraconate  (cytosol)

8. 3-Isopropylmalate:NAD+ oxidoreductase (rxn03062), EC 1.1.1.85
   NAD + 3-Isopropylmalate <-> NADH + H+ + 2-isopropyl-3-oxosuccinate  (cytosol)

9. (R)-2,3-Dihydroxy-3-methylbutanoate:NADP+ oxidoreductase (rxn03068), EC 1.1.1.86
   NADPH + H+ + 2-Oxo-3-hydroxyisovalerate -> NADP + 2,3-Dihydroxy-isovalerate  (cytosol)

10. 2-aceto-2-hydroxybutanoate synthase (rxn08043), EC 4.1.3.18
   Pyruvate + H+ + 2-Oxobutyrate -> CO2 + 2-Aceto-2-hydroxybutanoate  (cytosol)

11. (S)-2-Aceto-2-hydroxybutanoate:NADP+ oxidoreductase (isomerizing) (rxn03436), EC 1.1.1.86, 5.4.99.3
   2-Aceto-2-hydroxybutanoate <-> (R)-3-Hydroxy-3-methyl-2-oxopentanoate  (cytosol)

12. (R)-2,3-Dihydroxy-3-methylpentanoate:NADP+ oxidoreductase (rxn03435), EC 1.1.1.86
   NADPH + H+ + (R)-3-Hydroxy-3-methyl-2-oxopentanoate -> NADP + 2,3-Dihydroxy-3-methylvalerate  (cytosol)

13. (R)-2,3-Dihydroxy-3-methylpentanoate hydro-lyase (rxn03437), EC 4.2.1.9
   2,3-Dihydroxy-3-methylvalerate -> H2O + 3MOP  (cytosol)